(R)-pantothenate biosynthesis in Quisquiliibacterium transsilvanicum

Class: Cofactor biosynthesis. Proteins placed by automatic annotation (unreviewed entries).

Sub-pathway: (R)-pantoate from 3-methyl-2-oxobutanoate
Step 1 of 2: 3-methyl-2-oxobutanoate hydroxymethyltransferase (EC 2.1.2.11). Genes: panB (HNQ70_002344, A0A7W8HHW6)
  (6R)-5,10-methylene-5,6,7,8-tetrahydrofolate + 3-methyl-2-oxobutanoate + H2O = 2-dehydropantoate + (6S)-5,6,7,8-tetrahydrofolate [RHEA:11824]
Step 2 of 2: 2-dehydropantoate 2-reductase (EC 1.1.1.169). Genes: HNQ70_001982 (A0A7W8HHE4), HNQ70_002777 (A0A7W8HIN1), HNQ70_002964 (A0A7W8HIY9)
  (R)-pantoate + NADP(+) = 2-dehydropantoate + NADPH + H(+) [RHEA:16233]

Sub-pathway: (R)-pantothenate from (R)-pantoate and beta-alanine
Step 1 of 1: pantoate--beta-alanine ligase (AMP-forming) (EC 6.3.2.1). Genes: panC (HNQ70_002343, A0A7W8HHU3)
  (R)-pantoate + beta-alanine + ATP = (R)-pantothenate + AMP + diphosphate + H(+) [RHEA:10912]
